A KEGG organism pathway
Organism: Pirellula sp. SH-Sr6A (Prokaryotes > Bacteria > Planctomycetota > Pirellula)
The steps and any description are KEGG's general ones. This genome's genes are matched to them by orthology.

[Reaction sequence 1]
Step 1: 5-Phospho-alpha-D-ribose 1-diphosphate <=> 1-(5-Phospho-D-ribosyl)-ATP. 1-(5-Phospho-D-ribosyl)-ATP + Diphosphate <=> ATP + 5-Phospho-alpha-D-ribose 1-diphosphate (R01071, EC 2.4.2.17). Catalysed by ATP phosphoribosyltransferase: hisG (VN12_17815).
Step 2: 1-(5-Phospho-D-ribosyl)-ATP => Phosphoribosyl-AMP. 1-(5-Phospho-D-ribosyl)-ATP + H2O <=> Phosphoribosyl-AMP + Diphosphate (R04035, EC 3.6.1.31). Catalysed by phosphoribosyl-ATP pyrophosphohydrolase: hisE (VN12_17810).
Step 3: Phosphoribosyl-AMP => 5-(5-Phospho-D-ribosylaminoformimino)-1-(5-phosphoribosyl)-imidazole-4-carboxamide. Phosphoribosyl-AMP + H2O <=> 5-(5-Phospho-D-ribosylaminoformimino)-1-(5-phosphoribosyl)-imidazole-4-carboxamide (R04037, EC 3.5.4.19). Catalysed by phosphoribosyl-AMP cyclohydrolase: VN12_20150.
Step 4: 5-(5-Phospho-D-ribosylaminoformimino)-1-(5-phosphoribosyl)-imidazole-4-carboxamide <=> N-(5'-Phospho-D-1'-ribulosylformimino)-5-amino-1-(5''-phospho-D-ribosyl)-4-imidazolecarboxamide (R04640, EC 5.3.1.16). Catalysed by phosphoribosylformimino-5-aminoimidazole carboxamide ribotide isomerase: hisA (VN12_12175).
Step 5: N-(5'-Phospho-D-1'-ribulosylformimino)-5-amino-1-(5''-phospho-D-ribosyl)-4-imidazolecarboxamide => D-erythro-1-(Imidazol-4-yl)glycerol 3-phosphate. N-(5'-Phospho-D-1'-ribulosylformimino)-5-amino-1-(5''-phospho-D-ribosyl)-4-imidazolecarboxamide + L-Glutamine <=> D-erythro-1-(Imidazol-4-yl)glycerol 3-phosphate + 1-(5'-Phosphoribosyl)-5-amino-4-imidazolecarboxamide + L-Glutamate (R04558, EC 4.3.2.10). Catalysed by imidazole glycerol-phosphate synthase subunit HisF: hisF (VN12_01305); imidazole glycerol-phosphate synthase subunit HisH: hisH1 (VN12_01250).
Step 6: D-erythro-1-(Imidazol-4-yl)glycerol 3-phosphate => 3-(Imidazol-4-yl)-2-oxopropyl phosphate. D-erythro-1-(Imidazol-4-yl)glycerol 3-phosphate <=> 3-(Imidazol-4-yl)-2-oxopropyl phosphate + H2O (R03457, EC 4.2.1.19). Catalysed by imidazoleglycerol-phosphate dehydratase: hisB (VN12_23750).
Step 7: 3-(Imidazol-4-yl)-2-oxopropyl phosphate <=> L-Histidinol phosphate. L-Histidinol phosphate + 2-Oxoglutarate <=> 3-(Imidazol-4-yl)-2-oxopropyl phosphate + L-Glutamate (R03243, EC 2.6.1.9). Catalysed by histidinol-phosphate aminotransferase: hisC (VN12_19465).
Step 8: L-Histidinol phosphate => L-Histidinol. L-Histidinol phosphate + H2O <=> L-Histidinol + Orthophosphate (R03013, EC 3.1.3.15). Catalysed by histidinol-phosphatase: hisN (VN12_00830).
Step 9: L-Histidinol => L-Histidinal. L-Histidinol + NAD+ <=> L-Histidinal + NADH + H+ (R03012, EC 1.1.1.23). Catalysed by histidinol dehydrogenase: hisD (VN12_13080).
Step 10: L-Histidinal => L-Histidine. L-Histidinal + H2O + NAD+ <=> L-Histidine + NADH + H+ (R01163, EC 1.1.1.23). Catalysed by histidinol dehydrogenase: hisD.

[Further reactions]
* Imidazole-4-acetaldehyde => Imidazole-4-acetate. Imidazole-4-acetaldehyde + NAD+ + H2O <=> Imidazole-4-acetate + NADH + H+ (R04065, EC 1.2.1.3). Catalysed by aldehyde dehydrogenase (NAD+): betB (VN12_11985).
* N-Methylhistamine => Methylimidazole acetaldehyde. N-Methylhistamine + H2O + Oxygen <=> Methylimidazole acetaldehyde + Ammonia + Hydrogen peroxide (R04674, EC 1.4.3.4). Catalysed by monoamine oxidase: puo_2 (VN12_15485).

This pathway is Histidine metabolism - Pirellula sp. SH-Sr6A.
KEGG pathway pir00340
Class: Metabolism > Amino acid metabolism

[Modules complete in this genome]
* Histidine biosynthesis, PRPP => histidine (M00026)
